A KEGG organism pathway
Organism: Streptomyces atratus (Prokaryotes > Bacteria > Actinomycetota > Streptomyces)
The steps and any description are KEGG's general ones. This genome's genes are matched to them by orthology.
Only part of this genome's gene assignments is listed here.

[Reaction sequence 1]
Step 1: Pyruvate => (S)-2-Acetolactate. (S)-2-Acetolactate + CO2 <=> 2 Pyruvate (R00226, EC 2.2.1.6). Catalysed by acetolactate synthase I/II/III large subunit: C5746_14910, C5746_29280, C5746_35995; acetolactate synthase I/III small subunit: C5746_29285.
Step 2: (S)-2-Acetolactate <=> 3-Hydroxy-3-methyl-2-oxobutanoic acid (R05071, EC 1.1.1.86). Catalysed by ketol-acid reductoisomerase: C5746_29290.
Step 3: 3-Hydroxy-3-methyl-2-oxobutanoic acid <=> (R)-2,3-Dihydroxy-3-methylbutanoate. (R)-2,3-Dihydroxy-3-methylbutanoate + NADP+ <=> 3-Hydroxy-3-methyl-2-oxobutanoic acid + NADPH + H+ (R04440, EC 1.1.1.86). Catalysed by ketol-acid reductoisomerase: C5746_29290.
Alternative to steps 2-3: (S)-2-Acetolactate => (R)-2,3-Dihydroxy-3-methylbutanoate. (R)-2,3-Dihydroxy-3-methylbutanoate + NADP+ <=> (S)-2-Acetolactate + NADPH + H+ (R04439, EC 1.1.1.86). Catalysed by ketol-acid reductoisomerase: C5746_29290.
Step 4: (R)-2,3-Dihydroxy-3-methylbutanoate => 3-Methyl-2-oxobutanoic acid. (R)-2,3-Dihydroxy-3-methylbutanoate <=> 3-Methyl-2-oxobutanoic acid + H2O (R04441, EC 4.2.1.9). Catalysed by dihydroxy-acid dehydratase: C5746_18650.
Step 5: 3-Methyl-2-oxobutanoic acid => L-Valine. L-Valine + 2-Oxoglutarate <=> 3-Methyl-2-oxobutanoic acid + L-Glutamate (R01214, EC 2.6.1.42). Catalysed by branched-chain amino acid aminotransferase: C5746_01550, C5746_08175, C5746_29360.
Step 6: New starting compound: 2-Oxobutanoate => (S)-2-Aceto-2-hydroxybutanoate. Pyruvate + 2-Oxobutanoate <=> (S)-2-Aceto-2-hydroxybutanoate + CO2 (R08648, EC 2.2.1.6). Catalysed by acetolactate synthase I/II/III large subunit: C5746_14910, C5746_29280, C5746_35995; acetolactate synthase I/III small subunit: C5746_29285.
Step 7: (S)-2-Aceto-2-hydroxybutanoate <=> (R)-3-Hydroxy-3-methyl-2-oxopentanoate (R05069, EC 1.1.1.86). Catalysed by ketol-acid reductoisomerase: C5746_29290.
Step 8: (R)-3-Hydroxy-3-methyl-2-oxopentanoate <=> (R)-2,3-Dihydroxy-3-methylpentanoate. (R)-2,3-Dihydroxy-3-methylpentanoate + NADP+ <=> (R)-3-Hydroxy-3-methyl-2-oxopentanoate + NADPH + H+ (R05068, EC 1.1.1.86). Catalysed by ketol-acid reductoisomerase: C5746_29290.
Step 9: (R)-2,3-Dihydroxy-3-methylpentanoate => (S)-3-Methyl-2-oxopentanoic acid. (R)-2,3-Dihydroxy-3-methylpentanoate <=> (S)-3-Methyl-2-oxopentanoic acid + H2O (R05070, EC 4.2.1.9). Catalysed by dihydroxy-acid dehydratase: C5746_18650.
Step 10: (S)-3-Methyl-2-oxopentanoic acid => L-Isoleucine. L-Isoleucine + 2-Oxoglutarate <=> (S)-3-Methyl-2-oxopentanoic acid + L-Glutamate (R02199, EC 2.6.1.42). Catalysed by branched-chain amino acid aminotransferase: C5746_01550, C5746_08175, C5746_29360.

[Reaction sequence 2]
Step 1: 3-Methyl-2-oxobutanoic acid + Acetyl-CoA => alpha-Isopropylmalate. alpha-Isopropylmalate + CoA <=> Acetyl-CoA + 3-Methyl-2-oxobutanoic acid + H2O (R01213, EC 2.3.3.13). Catalysed by 2-isopropylmalate synthase: leuA (C5746_13655), C5746_29390.
Step 2: alpha-Isopropylmalate <=> (2R,3S)-3-Isopropylmalate. alpha-Isopropylmalate <=> 2-Isopropylmaleate + H2O (R03968, EC 4.2.1.33). Catalysed by 3-isopropylmalate/(R)-2-methylmalate dehydratase large subunit: leuC (C5746_29625); 3-isopropylmalate/(R)-2-methylmalate dehydratase small subunit: leuD (C5746_29630). Then: (2R,3S)-3-Isopropylmalate <=> 2-Isopropylmaleate + H2O (R04001, EC 4.2.1.33). Catalysed by 3-isopropylmalate/(R)-2-methylmalate dehydratase large subunit: leuC; 3-isopropylmalate/(R)-2-methylmalate dehydratase small subunit: leuD.
Step 3: (2R,3S)-3-Isopropylmalate => 4-Methyl-2-oxopentanoate. (2R,3S)-3-Isopropylmalate + NAD+ <=> (2S)-2-Isopropyl-3-oxosuccinate + NADH + H+ (R04426, EC 1.1.1.85). Catalysed by 3-isopropylmalate dehydrogenase: C5746_29355. Then: 4-Methyl-2-oxopentanoate + CO2 <=> (2S)-2-Isopropyl-3-oxosuccinate (R01652). Non-enzymatic.

[Reaction sequence 3 (genes listed for only part of it)]
Step 1: Pyruvate => (R)-2-Methylmalate. Reaction R07399.
Step 2: (R)-2-Methylmalate => 2-Methylmaleate. (R)-2-Methylmalate <=> 2-Methylmaleate + H2O (R03896, EC 4.2.1.35). Catalysed by 3-isopropylmalate/(R)-2-methylmalate dehydratase large subunit: leuC; 3-isopropylmalate/(R)-2-methylmalate dehydratase small subunit: leuD.
Step 3: 2-Methylmaleate => D-erythro-3-Methylmalate. 2-Methylmaleate + H2O <=> D-erythro-3-Methylmalate (R03898, EC 4.2.1.35). Catalysed by 3-isopropylmalate/(R)-2-methylmalate dehydratase large subunit: leuC; 3-isopropylmalate/(R)-2-methylmalate dehydratase small subunit: leuD.
Step 4: D-erythro-3-Methylmalate => 2-Oxobutanoate. 2-Oxobutanoate + CO2 + NADH + H+ <=> D-erythro-3-Methylmalate + NAD+ (R00994, EC 1.1.1.85). Catalysed by 3-isopropylmalate dehydrogenase: C5746_29355.

[Further reactions]
L-Threonine => 2-Oxobutanoate. L-Threonine <=> 2-Oxobutanoate + Ammonia (R00996, EC 4.3.1.19). Catalysed by threonine dehydratase: C5746_17430, C5746_26250.
3-Methyl-2-oxobutanoic acid <=> L-Valine. L-Valine + Pyruvate <=> 3-Methyl-2-oxobutanoic acid + L-Alanine (R01215, EC 2.6.1.66). Catalysed by alanine-synthesizing transaminase: C5746_10745, C5746_26320.
L-Leucine <=> 4-Methyl-2-oxopentanoate. L-Leucine + 2-Oxoglutarate <=> 4-Methyl-2-oxopentanoate + L-Glutamate (R01090, EC 2.6.1.42). Catalysed by branched-chain amino acid aminotransferase: C5746_01550, C5746_08175, C5746_29360.

The pathway described above: Valine, leucine and isoleucine biosynthesis - Streptomyces atratus
KEGG pathway sata00290
Class: Metabolism > Amino acid metabolism

[Modules complete in this genome]
Valine/isoleucine biosynthesis, pyruvate => valine / 2-oxobutanoate => isoleucine (M00019)
Isoleucine biosynthesis, threonine => 2-oxobutanoate => isoleucine (M00570)
Leucine biosynthesis, 2-oxoisovalerate => 2-oxoisocaproate (M00432)
